# Protein modification > S-nitrosylation > protein-S-nitrosothiol reductase (TRX5)

Organism: Carpinus fangiana
Source: MapMan bin assignment (PLAZA 5.0)

Genes assigned to this bin (2):
- Cfa006920
- Cfa013887

Identifier: 18.7.2
Parent bin: Protein modification > S-nitrosylation
